Porphyrin metabolism - Sulfurospirillum diekertiae SL2-1
KEGG pathway suls00860
Organism: Sulfurospirillum diekertiae SL2-1 (Prokaryotes > Bacteria > Campylobacterota > Sulfurospirillum)
Derived from the reference map by orthology, which does not show that the pathway is active here.
Class: Metabolism > Metabolism of cofactors and vitamins

Porphyrins are a group of chemical compounds with the backbone ring structure consisting of four linked pyrrole units. Metal complexes of porphyrins, as well as those of corrinoids with the one-carbon shorter ring structure, play important biological roles. They include iron-containing heme, magnesium-containing chlorophyll, nickel-containing coenzyme F430 and cobalt-containing cobamide (such as vitamin B12 coenzyme) as shown in this map.

Heme biosynthesis, plants and bacteria, glutamate => heme (module M00121, complete in this genome)
(1) L-Glutamate => L-Glutamyl-tRNA(Glu). tRNA(Glu) + L-Glutamate + ATP <=> L-Glutamyl-tRNA(Glu) + Diphosphate + AMP (R05578, EC 6.1.1.17). Catalysed by glutamyl-tRNA synthetase: Sdiek1_0815, Sdiek1_2883.
(2) L-Glutamyl-tRNA(Glu) => (S)-4-Amino-5-oxopentanoate. L-Glutamyl-tRNA(Glu) + NADPH + H+ <=> (S)-4-Amino-5-oxopentanoate + tRNA(Glu) + NADP+ (R04109, EC 1.2.1.70). Catalysed by glutamyl-tRNA reductase: Sdiek1_1770.
(3) (S)-4-Amino-5-oxopentanoate => 5-Aminolevulinate. 5-Aminolevulinate <=> (S)-4-Amino-5-oxopentanoate (R02272, EC 5.4.3.8). Catalysed by glutamate-1-semialdehyde 2,1-aminomutase: Sdiek1_1180.
(4) 5-Aminolevulinate => Porphobilinogen. 2 5-Aminolevulinate <=> Porphobilinogen + 2 H2O (R00036, EC 4.2.1.24). Catalysed by porphobilinogen synthase: Sdiek1_0488.
(5) Porphobilinogen => Hydroxymethylbilane. 4 Porphobilinogen + H2O <=> Hydroxymethylbilane + 4 Ammonia (R00084, EC 2.5.1.61). Catalysed by hydroxymethylbilane synthase: Sdiek1_1766.
(6) Hydroxymethylbilane => Uroporphyrinogen III. Hydroxymethylbilane <=> Uroporphyrinogen III + H2O (R03165, EC 4.2.1.75). Catalysed by uroporphyrinogen-III synthase: Sdiek1_0717; uroporphyrinogen III methyltransferase / synthase: Sdiek1_1620.
(7) Uroporphyrinogen III => Coproporphyrinogen III. Uroporphyrinogen III <=> Coproporphyrinogen III + 4 CO2 (R03197, EC 4.1.1.37). Catalysed by uroporphyrinogen decarboxylase: Sdiek1_0368.
(8) Coproporphyrinogen III => Protoporphyrinogen IX. Coproporphyrinogen III + 2 S-Adenosyl-L-methionine <=> Protoporphyrinogen IX + 2 CO2 + 2 L-Methionine + 2 5'-Deoxyadenosine (R06895, EC 1.3.98.3). Catalysed by oxygen-independent coproporphyrinogen III oxidase: Sdiek1_0491.
(9) Protoporphyrinogen IX => Protoporphyrin. Protoporphyrinogen IX + 3 Acceptor <=> Protoporphyrin + 3 Reduced acceptor (R12605, EC 1.3.99.-). Catalysed by protoporphyrinogen IX oxidase: Sdiek1_0569, Sdiek1_0753, Sdiek1_1753.
(10) Protoporphyrin => Heme. Protoporphyrin + Fe2+ <=> Heme + 2 H+ (R00310, EC 4.98.1.1). Catalysed by protoporphyrin/coproporphyrin ferrochelatase: Sdiek1_2140.

Siroheme biosynthesis, glutamyl-tRNA => siroheme (module M00846, complete in this genome)
(1) L-Glutamyl-tRNA(Glu) => (S)-4-Amino-5-oxopentanoate. Reaction R04109 (Sdiek1_1770), as in step 2 of module M00121.
(2) (S)-4-Amino-5-oxopentanoate => 5-Aminolevulinate. Reaction R02272 (Sdiek1_1180), as in step 3 of module M00121.
(3) 5-Aminolevulinate => Porphobilinogen. Reaction R00036 (Sdiek1_0488), as in step 4 of module M00121.
(4) Porphobilinogen => Hydroxymethylbilane. Reaction R00084 (Sdiek1_1766), as in step 5 of module M00121.
(5) Hydroxymethylbilane => Uroporphyrinogen III. Reaction R03165 (Sdiek1_0717, Sdiek1_1620), as in step 6 of module M00121.
(6) Uroporphyrinogen III => Precorrin 2. 2 S-Adenosyl-L-methionine + Uroporphyrinogen III <=> 2 S-Adenosyl-L-homocysteine + Precorrin 2 (R03194, EC 2.1.1.107). Catalysed by uroporphyrin-III C-methyltransferase / precorrin-2 dehydrogenase / sirohydrochlorin ferrochelatase: Sdiek1_2867; uroporphyrinogen III methyltransferase / synthase: Sdiek1_1620.
(7) Precorrin 2 => Sirohydrochlorin. Precorrin 2 + NAD+ <=> Sirohydrochlorin + NADH + H+ (R03947, EC 1.3.1.76). Catalysed by uroporphyrin-III C-methyltransferase / precorrin-2 dehydrogenase / sirohydrochlorin ferrochelatase: Sdiek1_2867.
(8) Sirohydrochlorin => Siroheme. Siroheme + 2 H+ <=> Fe2+ + Sirohydrochlorin (R02864, EC 4.99.1.4). Catalysed by uroporphyrin-III C-methyltransferase / precorrin-2 dehydrogenase / sirohydrochlorin ferrochelatase: Sdiek1_2867.

Cobalamin biosynthesis, anaerobic, uroporphyrinogen III => sirohydrochlorin => cobyrinate a,c-diamide (module M00924, partly present)
(1) Uroporphyrinogen III => Precorrin 2. Reaction R03194 (Sdiek1_2867, Sdiek1_1620), as in step 6 of module M00846.
(2) Precorrin 2 => Sirohydrochlorin. Reaction R03947 (Sdiek1_2867), as in step 7 of module M00846.
(3) Sirohydrochlorin => Cobalt-sirohydrochlorin. Sirohydrochlorin + Cobalt ion <=> Cobalt-sirohydrochlorin + 2 H+ (R05807, EC 4.99.1.3). Catalysed by sirohydrochlorin cobaltochelatase: Sdiek1_1608.
(4) Cobalt-sirohydrochlorin => Cobalt-factor III. Cobalt-sirohydrochlorin + S-Adenosyl-L-methionine <=> Cobalt-factor III + S-Adenosyl-L-homocysteine (R05808, EC 2.1.1.151). Catalysed by precorrin-2/cobalt-factor-2 C20-methyltransferase: Sdiek1_1616.
(5) Cobalt-factor III => Cobalt-precorrin 4. S-Adenosyl-L-methionine + Cobalt-factor III + Reduced acceptor <=> S-Adenosyl-L-homocysteine + Cobalt-precorrin 4 + Acceptor (R11580, EC 2.1.1.272). Catalysed by precorrin-3B C17-methyltransferase / cobalt-factor III methyltransferase: Sdiek1_1619.
(6) Cobalt-precorrin 4 => Cobalt-precorrin 5A. Cobalt-precorrin 4 + S-Adenosyl-L-methionine <=> Cobalt-precorrin 5A + S-Adenosyl-L-homocysteine (R05810, EC 2.1.1.271). Catalysed by precorrin-4/cobalt-precorrin-4 C11-methyltransferase: Sdiek1_1617.
(7) Cobalt-precorrin 5A => Cobalt-precorrin 5B. Cobalt-precorrin 5A + H2O <=> Cobalt-precorrin 5B + Acetaldehyde (R07772, EC 3.7.1.12). Catalysed by cobalt-precorrin 5A hydrolase: Sdiek1_1618.
(8) Cobalt-precorrin 5B => Cobalt-precorrin 6. Cobalt-precorrin 5B + S-Adenosyl-L-methionine <=> Cobalt-precorrin 6 + S-Adenosyl-L-homocysteine (R07773, EC 2.1.1.195). Catalysed by cobalt-precorrin-5B (C1)-methyltransferase: Sdiek1_1613.
(9) Cobalt-precorrin 6 => Cobalt-dihydro-precorrin 6. Cobalt-precorrin 6 + NADH + H+ <=> Cobalt-dihydro-precorrin 6 + NAD+ (R05812, EC 1.3.1.106). Catalysed by precorrin-6A/cobalt-precorrin-6A reductase: Sdiek1_1621.
(10) Cobalt-dihydro-precorrin 6 => Cobalt-precorrin 7. Cobalt-dihydro-precorrin 6 + S-Adenosyl-L-methionine <=> Cobalt-precorrin 7 + S-Adenosyl-L-homocysteine + CO2 (R07774, EC 2.1.1.196). Catalysed by cobalt-precorrin-6B (C15)-methyltransferase: Sdiek1_1615.
(11) Cobalt-precorrin 7 => Cobalt-precorrin 8. Cobalt-precorrin 7 + S-Adenosyl-L-methionine <=> Cobalt-precorrin 8 + S-Adenosyl-L-homocysteine (R07775, EC 2.1.1.289). Catalysed by cobalt-precorrin-7 (C5)-methyltransferase: Sdiek1_1614.
(12) Cobalt-precorrin 8 <=> Cobyrinate (R05814, EC 5.4.99.60). Catalysed by precorrin-8X/cobalt-precorrin-8 methylmutase: Sdiek1_1612.
(13) Cobyrinate => Cob(II)yrinate a,c diamide. Cobyrinate + 2 L-Glutamine + 2 ATP + 2 H2O <=> Cob(II)yrinate a,c diamide + 2 L-Glutamate + 2 ADP + 2 Orthophosphate (R05815, EC 6.3.5.11). Catalysed by cobyrinic acid a,c-diamide synthase: Sdiek1_1623.

Cobalamin biosynthesis, cobyrinate a,c-diamide => cobalamin (module M00122, partly present)
(1) Cob(II)yrinate a,c diamide => Adenosyl cobyrinate a,c diamide. Reaction R12184. No gene is listed for this step.
(2) Adenosyl cobyrinate a,c diamide => Adenosyl cobyrinate hexaamide. Adenosyl cobyrinate a,c diamide + 4 L-Glutamine + 4 ATP + 4 H2O <=> Adenosyl cobyrinate hexaamide + 4 L-Glutamate + 4 Orthophosphate + 4 ADP (R05225, EC 6.3.5.10). Catalysed by adenosylcobyric acid synthase: Sdiek1_1603.
(3) Adenosyl cobyrinate hexaamide => Adenosyl cobinamide. ATP + Adenosyl cobyrinate hexaamide + (R)-1-Aminopropan-2-ol <=> ADP + Orthophosphate + Adenosyl cobinamide (R07302, EC 6.3.1.10). Catalysed by adenosylcobinamide-phosphate synthase: Sdiek1_1600.
(4) Adenosyl cobinamide => Adenosyl cobinamide phosphate. Adenosyl cobinamide + ATP <=> Adenosyl cobinamide phosphate + ADP (R05221, EC 2.7.1.156). Catalysed by adenosylcobinamide kinase / adenosylcobinamide-phosphate guanylyltransferase: Sdiek1_1602. Alternatively: Adenosyl cobinamide + GTP <=> Adenosyl cobinamide phosphate + GDP (R06558, EC 2.7.1.156). Catalysed by adenosylcobinamide kinase / adenosylcobinamide-phosphate guanylyltransferase: Sdiek1_1602.
Alternative to steps 3-4: Adenosyl cobyrinate hexaamide => Adenosyl cobinamide phosphate. Adenosyl cobyrinate hexaamide + D-1-Aminopropan-2-ol O-phosphate + ATP <=> Adenosyl cobinamide phosphate + ADP + Orthophosphate (R06529, EC 6.3.1.10). Catalysed by adenosylcobinamide-phosphate synthase: Sdiek1_1600.
(5) Adenosyl cobinamide phosphate => Adenosine-GDP-cobinamide. Adenosyl cobinamide phosphate + GTP <=> Adenosine-GDP-cobinamide + Diphosphate (R05222, EC 2.7.7.62). Catalysed by adenosylcobinamide kinase / adenosylcobinamide-phosphate guanylyltransferase: Sdiek1_1602.
(6) New starting compound: Dimethylbenzimidazole => N1-(5-Phospho-alpha-D-ribosyl)-5,6-dimethylbenzimidazole. Nicotinate D-ribonucleotide + Dimethylbenzimidazole <=> Nicotinate + N1-(5-Phospho-alpha-D-ribosyl)-5,6-dimethylbenzimidazole + H+ (R04148, EC 2.4.2.21). Catalysed by nicotinate-nucleotide--dimethylbenzimidazole phosphoribosyltransferase: Sdiek1_1604.
(7) N1-(5-Phospho-alpha-D-ribosyl)-5,6-dimethylbenzimidazole => alpha-Ribazole. N1-(5-Phospho-alpha-D-ribosyl)-5,6-dimethylbenzimidazole + H2O <=> alpha-Ribazole + Orthophosphate (R04594, EC 3.1.3.73). Catalysed by alpha-ribazole phosphatase: Sdiek1_1607, Sdiek1_1929.
(8) Adenosine-GDP-cobinamide + alpha-Ribazole => Cobamide coenzyme. Cobamide coenzyme + GMP <=> Adenosine-GDP-cobinamide + alpha-Ribazole (R05223, EC 2.7.8.26). Catalysed by adenosylcobinamide-GDP ribazoletransferase: Sdiek1_1606.

Cobalamin biosynthesis, aerobic, uroporphyrinogen III => precorrin 2 => cobyrinate a,c-diamide (module M00925, partly present)
(1) Uroporphyrinogen III => Precorrin 2. Reaction R03194 (Sdiek1_2867, Sdiek1_1620), as in step 6 of module M00846.
(2) Precorrin 2 => Precorrin 3A. S-Adenosyl-L-methionine + Precorrin 2 <=> S-Adenosyl-L-homocysteine + Precorrin 3A + H+ (R03948, EC 2.1.1.130). Catalysed by precorrin-2/cobalt-factor-2 C20-methyltransferase: Sdiek1_1616.
(3) Precorrin 3A => Precorrin 3B. Reaction R05217. No gene is listed for this step.
(4) Precorrin 3B => Precorrin 4. S-Adenosyl-L-methionine + Precorrin 3B <=> S-Adenosyl-L-homocysteine + Precorrin 4 (R05180, EC 2.1.1.131). Catalysed by precorrin-3B C17-methyltransferase / cobalt-factor III methyltransferase: Sdiek1_1619.
(5) Precorrin 4 => Precorrin 5. S-Adenosyl-L-methionine + Precorrin 4 <=> S-Adenosyl-L-homocysteine + Precorrin 5 (R05181, EC 2.1.1.133). Catalysed by precorrin-4/cobalt-precorrin-4 C11-methyltransferase: Sdiek1_1617.
(6) Precorrin 5 => Precorrin 6X. Reaction R05219. No gene is listed for this step.
(7) Precorrin 6X => Precorrin 6Y. Precorrin 6Y + NADP+ <=> Precorrin 6X + NADPH + H+ (R05150, EC 1.3.1.54). Catalysed by precorrin-6A/cobalt-precorrin-6A reductase: Sdiek1_1621.
(8) Precorrin 6Y => Precorrin 8X. Reaction R05149. No gene is listed for this step.
(9) Precorrin 8X <=> Hydrogenobyrinate (R05177, EC 5.4.99.61). Catalysed by precorrin-8X/cobalt-precorrin-8 methylmutase: Sdiek1_1612.
(10) Hydrogenobyrinate => Hydrogenobyrinate a,c diamide. Hydrogenobyrinate + 2 L-Glutamine + 2 ATP + 2 H2O <=> Hydrogenobyrinate a,c diamide + 2 Orthophosphate + 2 L-Glutamate + 2 ADP (R05224, EC 6.3.5.9). Catalysed by cobyrinic acid a,c-diamide synthase: Sdiek1_1623.
(11) Hydrogenobyrinate a,c diamide => Cob(II)yrinate a,c diamide. Reaction R05227. No gene is listed for this step.

Further reactions
Coproporphyrin III => Fe-coproporphyrin III. Fe-coproporphyrin III + 2 H+ <=> Coproporphyrin III + Fe2+ (R11329, EC 4.99.1.9). Catalysed by protoporphyrin/coproporphyrin ferrochelatase: Sdiek1_2140.
Uroporphyrinogen I => Coproporphyrinogen I. Uroporphyrinogen I <=> Coproporphyrinogen I + 4 CO2 (R04972, EC 4.1.1.37). Catalysed by uroporphyrinogen decarboxylase: Sdiek1_0368.
Fe2+ => Fe3+. Oxygen + 4 Fe2+ + 4 H+ <=> 4 Fe3+ + 2 H2O (R00078, EC 1.16.3.1). Catalysed by bacterioferritin: Sdiek1_1399.
Heme => Biliverdin-IX-delta + Fe2+. Heme + 3 Reduced acceptor + 3 Oxygen <=> Biliverdin-IX-delta + CO + Fe2+ + 3 Acceptor + 3 H2O (R11816, EC 1.14.99.58). Catalysed by heme oxygenase (biliverdin-IX-beta and delta-forming): Sdiek1_0665.
Heme => Biliverdin-IX-beta + Fe2+. Heme + 3 Reduced acceptor + 3 Oxygen <=> Biliverdin-IX-beta + CO + Fe2+ + 3 Acceptor + 3 H2O (R11817, EC 1.14.99.58). Catalysed by heme oxygenase (biliverdin-IX-beta and delta-forming): Sdiek1_0665.

Modules complete in this genome
Heme biosynthesis, plants and bacteria, glutamate => heme (M00121)
Siroheme biosynthesis, glutamyl-tRNA => siroheme (M00846)
